Chondroitin sulfate biosynthesis in Anopheles dirus

Class: Glycan metabolism. Proteins placed by automatic annotation (unreviewed entries).

Member: protein xylosyltransferase (EC 2.4.2.26). Genes: ADIR007804 (A0A182NJI0)
  L-seryl-[protein] + UDP-alpha-D-xylose = 3-O-(beta-D-xylosyl)-L-seryl-[protein] + UDP + H(+) [RHEA:50192]
